L-histidine degradation into L-glutamate in Streptomyces caeruleatus

Class: Amino-acid degradation. Proteins placed by automatic annotation (unreviewed entries).

Sub-pathway: N-formimidoyl-L-glutamate from L-histidine
Step 1 of 3: histidine ammonia-lyase (EC 4.3.1.3). Genes: hutH (AQJ67_27475, A0A101TU25), AQJ67_15845 (A0A101U3D4)
  L-histidine = trans-urocanate + NH4(+) [RHEA:21232]
Step 2 of 3: urocanate hydratase (EC 4.2.1.49). Genes: hutU (AQJ67_28240, A0A101TTK9)
  4-imidazolone-5-propanoate = trans-urocanate + H2O [RHEA:13101]
Step 3 of 3: imidazolonepropionase (EC 3.5.2.7). Genes: hutI (AQJ67_28225, A0A101TTN9)
  4-imidazolone-5-propanoate + H2O = N-formimidoyl-L-glutamate [RHEA:23660]
